Organism: Alkalihalobacillus alcalophilus ATCC 27647 = CGMCC 1.3604. Proteins placed by automatic annotation (unreviewed entries).

Sub-pathway: UMP from uracil
Step 1 of 1: uracil phosphoribosyltransferase (EC 2.4.2.9). Genes: upp (BALCAV_0212445, A0A094WGZ7)
  UMP + diphosphate = 5-phospho-alpha-D-ribose 1-diphosphate + uracil [RHEA:13017]

Sub-pathway: UMP from uridine
Step 1 of 1: uridine/cytidine kinase (EC 2.7.1.48). Genes: udk (BALCAV_0206955, A0A094WMC1)
  cytidine + ATP = CMP + ADP + H(+) [RHEA:24674]
  uridine + ATP = UMP + ADP + H(+) [RHEA:16825]

Pathway: UMP biosynthesis via salvage pathway (pyrimidine metabolism) in Alkalihalobacillus alcalophilus ATCC 27647 = CGMCC 1.3604.
